Gluconeogenesis in Mangrovibacillus cuniculi

Class: Carbohydrate biosynthesis. Proteins placed by automatic annotation (unreviewed entries).

Member: glucose-6-phosphate isomerase (EC 5.3.1.9). Genes: pgi (G8O30_10400, A0A7S8HFW5)
  alpha-D-glucose 6-phosphate = beta-D-fructose 6-phosphate [RHEA:11816]
Member: triose-phosphate isomerase (EC 5.3.1.1). Genes: tpiA (G8O30_11040, A0A7S8CCG9)
  D-glyceraldehyde 3-phosphate = dihydroxyacetone phosphate [RHEA:18585]
Member: phosphoenolpyruvate carboxykinase (ATP) (EC 4.1.1.49). Genes: pckA (G8O30_10120, A0A7S8HG87)
  oxaloacetate + ATP = phosphoenolpyruvate + ADP + CO2 [RHEA:18617]
Member: L-serine ammonia-lyase (EC 4.3.1.17). Genes: sdaAB (G8O30_04690, A0A7S8CAA9)
  L-serine = pyruvate + NH4(+) [RHEA:19169]
